# Nutrient uptake > nitrogen assimilation > systemic nitrogen signalling > signalling polypeptide (CEP)

Organism: Arabidopsis thaliana
Source: MapMan bin assignment (MapMan store resource 532)

Genes assigned to this bin (8):
AT1G47485, AT1G59835, AT2G23440, AT2G23445, AT2G35612, AT3G50610, AT5G66815, AT5G66816

Identifier: 25.1.1.1
Parent bin: Nutrient uptake > nitrogen assimilation > systemic nitrogen signalling
